Organism: Brassica rapa
Source: MapMan bin assignment (PLAZA 5.0)

Genes assigned to this bin (3):
- BraA06t23713Z
- BraA06t27666Z
- BraA09t41946Z

MapMan bin: RNA biosynthesis > transcriptional regulation > transcription factor (DPB3)
Identifier: 15.5.48
Parent bin: RNA biosynthesis > transcriptional regulation
